# Valine, leucine and isoleucine degradation - Spiroplasma litorale
KEGG pathway sll00280
Organism: Spiroplasma litorale (Prokaryotes > Bacteria > Mycoplasmatota > Spiroplasma)
The steps and any description are KEGG's general ones. This genome's genes are matched to them by orthology.
Class: Metabolism > Amino acid metabolism

Reactions
  Enzyme N6-(dihydrolipoyl)lysine => Enzyme N6-(lipoyl)lysine. Enzyme N6-(dihydrolipoyl)lysine + NAD+ <=> Enzyme N6-(lipoyl)lysine + NADH + H+ (R07618, EC 1.8.1.4). Catalysed by dihydrolipoyl dehydrogenase: pdhD (SLITO_v1c04390).
